L-serine biosynthesis in Ciona intestinalis

Class: Amino-acid biosynthesis. Proteins placed by automatic annotation (unreviewed entries).

Sub-pathway: L-serine from 3-phospho-D-glycerate
Step 1 of 3: phosphoglycerate dehydrogenase (EC 1.1.1.95). Genes: ENSCING00000022897.1 (H2XY03)
  (2R)-3-phosphoglycerate + NAD(+) = 3-phosphooxypyruvate + NADH + H(+) [RHEA:12641]
Step 2 of 3: phosphoserine transaminase (EC 2.6.1.52). Genes: LOC100183539 (F6WH82)
  O-phospho-L-serine + 2-oxoglutarate = 3-phosphooxypyruvate + L-glutamate [RHEA:14329]
  4-(phosphooxy)-L-threonine + 2-oxoglutarate = (R)-3-hydroxy-2-oxo-4-phosphooxybutanoate + L-glutamate [RHEA:16573]
Step 3 of 3: phosphoserine phosphatase (EC 3.1.3.3). Genes: LOC100178245 (F6ZBF1)
  O-phospho-D-serine + H2O = D-serine + phosphate [RHEA:24873]
  O-phospho-L-serine + H2O = L-serine + phosphate [RHEA:21208]
